A KEGG organism pathway
Organism: Spiroplasma litorale (Prokaryotes > Bacteria > Mycoplasmatota > Spiroplasma)
Projected from a reference pathway through KEGG orthologs, so not all of it need apply to this organism.

Reaction sequence 1:
Step 1: 5-Phospho-alpha-D-ribose 1-diphosphate + L-Glutamine => 5-Phosphoribosylamine. 5-Phosphoribosylamine + Diphosphate + L-Glutamate <=> L-Glutamine + 5-Phospho-alpha-D-ribose 1-diphosphate + H2O (R01072, EC 2.4.2.14). Catalysed by amidophosphoribosyltransferase: purF (SLITO_v1c09660).
Step 2: 5-Phosphoribosylamine => 5'-Phosphoribosylglycinamide. ATP + 5-Phosphoribosylamine + Glycine <=> ADP + Orthophosphate + 5'-Phosphoribosylglycinamide (R04144, EC 6.3.4.13). Catalysed by phosphoribosylamine---glycine ligase: purD (SLITO_v1c09620).
Step 3: 5'-Phosphoribosylglycinamide => 5'-Phosphoribosyl-N-formylglycinamide. 10-Formyltetrahydrofolate + 5'-Phosphoribosylglycinamide <=> Tetrahydrofolate + 5'-Phosphoribosyl-N-formylglycinamide (R04325, EC 2.1.2.2). Catalysed by phosphoribosylglycinamide formyltransferase 1: purN (SLITO_v1c09640).
Step 4: 5'-Phosphoribosyl-N-formylglycinamide => 2-(Formamido)-N1-(5'-phosphoribosyl)acetamidine. ATP + 5'-Phosphoribosyl-N-formylglycinamide + L-Glutamine + H2O <=> ADP + Orthophosphate + 2-(Formamido)-N1-(5'-phosphoribosyl)acetamidine + L-Glutamate (R04463, EC 6.3.5.3). Catalysed by phosphoribosylformylglycinamidine synthase: purL (SLITO_v1c09680).
Step 5: 2-(Formamido)-N1-(5'-phosphoribosyl)acetamidine => Aminoimidazole ribotide. ATP + 2-(Formamido)-N1-(5'-phosphoribosyl)acetamidine <=> ADP + Orthophosphate + Aminoimidazole ribotide (R04208, EC 6.3.3.1). Catalysed by phosphoribosylformylglycinamidine cyclo-ligase: purM (SLITO_v1c09650).
Step 6: Aminoimidazole ribotide => 5-Carboxyamino-1-(5-phospho-D-ribosyl)imidazole. ATP + Aminoimidazole ribotide + HCO3- <=> ADP + Orthophosphate + 5-Carboxyamino-1-(5-phospho-D-ribosyl)imidazole (R07404, EC 6.3.4.18). Catalysed by 5-(carboxyamino)imidazole ribonucleotide synthase: purK (SLITO_v1c09690).
Step 7: 5-Carboxyamino-1-(5-phospho-D-ribosyl)imidazole <=> 1-(5-Phospho-D-ribosyl)-5-amino-4-imidazolecarboxylate (R07405, EC 5.4.99.18). Catalysed by 5-(carboxyamino)imidazole ribonucleotide mutase: purE (SLITO_v1c09700).
Step 8: 1-(5-Phospho-D-ribosyl)-5-amino-4-imidazolecarboxylate <=> 1-(5'-Phosphoribosyl)-5-amino-4-(N-succinocarboxamide)-imidazole. ATP + 1-(5-Phospho-D-ribosyl)-5-amino-4-imidazolecarboxylate + L-Aspartate <=> ADP + Orthophosphate + 1-(5'-Phosphoribosyl)-5-amino-4-(N-succinocarboxamide)-imidazole (R04591, EC 6.3.2.6). Catalysed by phosphoribosylaminoimidazole-succinocarboxamide synthase: purC (SLITO_v1c09670).
Step 9: 1-(5'-Phosphoribosyl)-5-amino-4-(N-succinocarboxamide)-imidazole <=> 1-(5'-Phosphoribosyl)-5-amino-4-imidazolecarboxamide. 1-(5'-Phosphoribosyl)-5-amino-4-(N-succinocarboxamide)-imidazole <=> Fumarate + 1-(5'-Phosphoribosyl)-5-amino-4-imidazolecarboxamide (R04559, EC 4.3.2.2). Catalysed by adenylosuccinate lyase: purB (SLITO_v1c10900).
Step 10: 1-(5'-Phosphoribosyl)-5-amino-4-imidazolecarboxamide => 1-(5'-Phosphoribosyl)-5-formamido-4-imidazolecarboxamide. 10-Formyltetrahydrofolate + 1-(5'-Phosphoribosyl)-5-amino-4-imidazolecarboxamide <=> Tetrahydrofolate + 1-(5'-Phosphoribosyl)-5-formamido-4-imidazolecarboxamide (R04560, EC 2.1.2.3). Catalysed by phosphoribosylaminoimidazolecarboxamide formyltransferase / IMP cyclohydrolase: purH (SLITO_v1c09630).
Step 11: 1-(5'-Phosphoribosyl)-5-formamido-4-imidazolecarboxamide <=> IMP. IMP + H2O <=> 1-(5'-Phosphoribosyl)-5-formamido-4-imidazolecarboxamide (R01127, EC 3.5.4.10). Catalysed by phosphoribosylaminoimidazolecarboxamide formyltransferase / IMP cyclohydrolase: purH.

Reaction sequence 2 (genes listed for only part of it):
Step 1: IMP => Xanthosine 5'-phosphate. IMP + NAD+ + H2O <=> Xanthosine 5'-phosphate + NADH + H+ (R01130, EC 1.1.1.205). Catalysed by IMP dehydrogenase: guaB (SLITO_v1c01000).
Step 2: Xanthosine 5'-phosphate => GMP. ATP + Xanthosine 5'-phosphate + Ammonia <=> AMP + Diphosphate + GMP (R01230, EC 6.3.5.2). Catalysed by GMP synthase (glutamine-hydrolysing): guaA (SLITO_v1c00990). Alternatively: ATP + Xanthosine 5'-phosphate + L-Glutamine + H2O <=> AMP + Diphosphate + GMP + L-Glutamate (R01231, EC 6.3.5.2). Catalysed by GMP synthase (glutamine-hydrolysing): guaA.
Step 3: GMP <=> GDP. ATP + GMP <=> ADP + GDP (R00332, EC 2.7.4.8). Catalysed by guanylate kinase: gmk (SLITO_v1c01770).
Step 4: GDP <=> GTP. Reaction R00330. No gene is listed for this step.

Reaction sequence 3 (genes listed for only part of it):
Step 1: IMP => N6-(1,2-Dicarboxyethyl)-AMP. GTP + IMP + L-Aspartate <=> GDP + Orthophosphate + N6-(1,2-Dicarboxyethyl)-AMP (R01135, EC 6.3.4.4). Catalysed by adenylosuccinate synthase: purA (SLITO_v1c10910).
Step 2: N6-(1,2-Dicarboxyethyl)-AMP => AMP. N6-(1,2-Dicarboxyethyl)-AMP <=> Fumarate + AMP (R01083, EC 4.3.2.2). Catalysed by adenylosuccinate lyase: purB.
Step 3: AMP <=> ADP. ATP + AMP <=> 2 ADP (R00127, EC 2.7.4.3). Catalysed by adenylate kinase: adk (SLITO_v1c09820).
Step 4: ADP <=> ATP. Reaction R00331. No gene is listed for this step.

Further reactions:
- Inosine <=> Hypoxanthine. Inosine + Orthophosphate <=> Hypoxanthine + alpha-D-Ribose 1-phosphate (R01863, EC 2.4.2.1). Catalysed by purine-nucleoside phosphorylase: deoD (SLITO_v1c00730).
- Guanosine <=> Guanine. Guanosine + Orthophosphate <=> Guanine + alpha-D-Ribose 1-phosphate (R02147, EC 2.4.2.1). Catalysed by purine-nucleoside phosphorylase: deoD.
- D-Ribose 5-phosphate => 5-Phospho-alpha-D-ribose 1-diphosphate. ATP + D-Ribose 5-phosphate <=> AMP + 5-Phospho-alpha-D-ribose 1-diphosphate (R01049, EC 2.7.6.1). Catalysed by ribose-phosphate pyrophosphokinase: prs (SLITO_v1c10930).
- 1-(5'-Phosphoribosyl)-5-amino-4-imidazolecarboxamide <=> 5-Amino-4-imidazolecarboxyamide. 1-(5'-Phosphoribosyl)-5-amino-4-imidazolecarboxamide + Diphosphate <=> 5-Amino-4-imidazolecarboxyamide + 5-Phospho-alpha-D-ribose 1-diphosphate (R04378, EC 2.4.2.7). Catalysed by adenine phosphoribosyltransferase: apt (SLITO_v1c03660).
- Hypoxanthine => IMP. IMP + Diphosphate <=> Hypoxanthine + 5-Phospho-alpha-D-ribose 1-diphosphate (R01132, EC 2.4.2.8). Catalysed by hypoxanthine phosphoribosyltransferase: hprT (SLITO_v1c03130), hprT (SLITO_v1c09060), hprT (SLITO_v1c10890).
- Adenine <=> Deoxyadenosine. Deoxyadenosine + Orthophosphate <=> Adenine + 2-Deoxy-D-ribose 1-phosphate (R02557, EC 2.4.2.1). Catalysed by purine-nucleoside phosphorylase: deoD.
- dAMP <=> dADP. ATP + dAMP <=> ADP + dADP (R01547, EC 2.7.4.3). Catalysed by adenylate kinase: adk.
- Deoxyinosine <=> Hypoxanthine. Deoxyinosine + Orthophosphate <=> Hypoxanthine + 2-Deoxy-D-ribose 1-phosphate (R02748, EC 2.4.2.1). Catalysed by purine-nucleoside phosphorylase: deoD.
- AMP <=> Adenine. AMP + Diphosphate <=> Adenine + 5-Phospho-alpha-D-ribose 1-diphosphate (R00190, EC 2.4.2.7). Catalysed by adenine phosphoribosyltransferase: apt.
- Adenosine <=> Adenine. Adenosine + Orthophosphate <=> Adenine + alpha-D-Ribose 1-phosphate (R01561, EC 2.4.2.1). Catalysed by purine-nucleoside phosphorylase: deoD.
- Xanthine => Xanthosine 5'-phosphate. Xanthosine 5'-phosphate + Diphosphate <=> Xanthine + 5-Phospho-alpha-D-ribose 1-diphosphate (R02142, EC 2.4.2.8). Catalysed by hypoxanthine phosphoribosyltransferase: hprT.
- Xanthosine <=> Xanthine. Xanthosine + Orthophosphate <=> Xanthine + alpha-D-Ribose 1-phosphate (R02297, EC 2.4.2.1). Catalysed by purine-nucleoside phosphorylase: deoD.
- ADP => dADP. dADP + Thioredoxin disulfide + H2O <=> Thioredoxin + ADP (R02017, EC 1.17.4.1). Catalysed by ribonucleoside-diphosphate reductase alpha chain: nrdE (SLITO_v1c00920); ribonucleoside-diphosphate reductase beta chain: nrdF (SLITO_v1c00900).
- ATP => dATP. ATP + Formate <=> dATP + CO2 + H2O (R11634, EC 1.1.98.6). Catalysed by ribonucleoside-triphosphate reductase (formate): nrdD (SLITO_v1c00740).
- GMP => IMP. IMP + Ammonia + NADP+ <=> GMP + NADPH + H+ (R01134, EC 1.7.1.7). Catalysed by GMP reductase: guaC (SLITO_v1c03840).
- Guanine => GMP. GMP + Diphosphate <=> Guanine + 5-Phospho-alpha-D-ribose 1-diphosphate (R01229, EC 2.4.2.8). Catalysed by hypoxanthine phosphoribosyltransferase: hprT.
- GDP => dGDP. dGDP + Thioredoxin disulfide + H2O <=> GDP + Thioredoxin (R02019, EC 1.17.4.1). Catalysed by ribonucleoside-diphosphate reductase alpha chain: nrdE; ribonucleoside-diphosphate reductase beta chain: nrdF.
- dGTP => dGMP. dGTP + H2O <=> dGMP + Diphosphate (R01855, EC 3.6.1.-). Catalysed by XTP/dITP diphosphohydrolase: rdgB (SLITO_v1c03540).
- dGMP <=> dGDP. ATP + dGMP <=> ADP + dGDP (R02090, EC 2.7.4.8). Catalysed by guanylate kinase: gmk.
- N6-Succino-2-amino-2'-deoxyadenylate => dZMP. N6-Succino-2-amino-2'-deoxyadenylate <=> dZMP + Fumarate (R12851, EC 4.3.2.2). Catalysed by adenylosuccinate lyase: purB.
- dZMP => dZDP. dZMP + ATP <=> dZDP + ADP (R12852, EC 2.7.4.8). Catalysed by guanylate kinase: gmk.
- Deoxyguanosine <=> Guanine. Deoxyguanosine + Orthophosphate <=> Guanine + 2-Deoxy-D-ribose 1-phosphate (R01969, EC 2.4.2.1). Catalysed by purine-nucleoside phosphorylase: deoD.
- GTP => Guanosine 3'-diphosphate 5'-triphosphate. ATP + GTP <=> AMP + Guanosine 3'-diphosphate 5'-triphosphate (R00429, EC 2.7.6.5). Catalysed by GTP diphosphokinase / guanosine-3',5'-bis(diphosphate) 3'-diphosphatase: relA (SLITO_v1c03680).
- Guanosine 3',5'-bis(diphosphate) <=> GDP. Guanosine 3',5'-bis(diphosphate) + H2O <=> GDP + Diphosphate (R00336, EC 3.1.7.2). Catalysed by GTP diphosphokinase / guanosine-3',5'-bis(diphosphate) 3'-diphosphatase: relA.
- GTP => dGTP. GTP + Formate <=> dGTP + CO2 + H2O (R11633, EC 1.1.98.6). Catalysed by ribonucleoside-triphosphate reductase (formate): nrdD.
- ITP => IMP. ITP + H2O <=> IMP + Diphosphate (R00720, EC 3.6.1.66). Catalysed by XTP/dITP diphosphohydrolase: rdgB.
- alpha-D-Ribose 1-phosphate <=> D-Ribose 5-phosphate (R01057, EC 5.4.2.2). Catalysed by phosphoglucomutase: manB (SLITO_v1c08020).
- XTP => Xanthosine 5'-phosphate. XTP + H2O <=> Xanthosine 5'-phosphate + Diphosphate (R02720, EC 3.6.1.66). Catalysed by XTP/dITP diphosphohydrolase: rdgB.
- dITP => 2'-Deoxyinosine 5'-phosphate. dITP + H2O <=> 2'-Deoxyinosine 5'-phosphate + Diphosphate (R03531, EC 3.6.1.66). Catalysed by XTP/dITP diphosphohydrolase: rdgB.
- 2',3'-Cyclic AMP => 3'-AMP. 2',3'-Cyclic AMP + H2O <=> 3'-AMP (R03537, EC 3.1.4.16). Catalysed by 2',3'-cyclic-nucleotide 2'-phosphodiesterase: SLITO_v1c02100.
- 2',3'-Cyclic GMP => Guanosine 3'-phosphate. 2',3'-Cyclic GMP + H2O <=> Guanosine 3'-phosphate (R05135, EC 3.1.4.16). Catalysed by 2',3'-cyclic-nucleotide 2'-phosphodiesterase: SLITO_v1c02100.

The pathway described above: Purine metabolism - Spiroplasma litorale
KEGG pathway sll00230
Class: Metabolism > Nucleotide metabolism

Modules complete in this genome:
- De novo purine biosynthesis, PRPP + glutamine => IMP (M00048)
- PRPP biosynthesis, ribose-5P => PRPP (M00005)
